Benzoate degradation - Tissierella sp. MB52-C2
KEGG pathway tiz00362
Organism: Tissierella sp. MB52-C2 (Prokaryotes > Bacteria > other Bacillota > Tissierella)
Derived from the reference map by orthology, which does not show that the pathway is active here.
Class: Metabolism > Xenobiotics biodegradation and metabolism

[Reactions]
  Catechol => 2-Hydroxymuconate semialdehyde. Catechol + Oxygen <=> 2-Hydroxymuconate semialdehyde (R00816, EC 1.13.11.2). Catalysed by catechol 2,3-dioxygenase: RBU61_16325.
  2-Hydroxymuconate <=> gamma-Oxalocrotonate (R03966, EC 5.3.2.6). Catalysed by 4-oxalocrotonate tautomerase: RBU61_16130.
  (S)-3-Hydroxybutanoyl-CoA => Acetoacetyl-CoA. (S)-3-Hydroxybutanoyl-CoA + NADP+ <=> Acetoacetyl-CoA + NADPH + H+ (R01976, EC 1.1.1.157). Catalysed by 3-hydroxybutyryl-CoA dehydrogenase: RBU61_01665.
  Acetoacetyl-CoA => Acetyl-CoA. 2 Acetyl-CoA <=> CoA + Acetoacetyl-CoA (R00238, EC 2.3.1.9). Catalysed by acetyl-CoA C-acetyltransferase: RBU61_15125.
  Glutaconyl-1-CoA => Crotonoyl-CoA. Glutaconyl-1-CoA <=> Crotonoyl-CoA + CO2 (R03028, EC 1.3.8.6, 7.2.4.5). Catalysed by carboxybiotin decarboxylase: RBU61_01830, RBU61_02885; glutaconyl-CoA/methylmalonyl-CoA decarboxylase subunit gamma: RBU61_01825.
  3-Sulfocatechol => 2-Hydroxymuconate. 3-Sulfocatechol + Oxygen + H2O <=> 2-Hydroxymuconate + Sulfite (R07795, EC 1.13.11.2). Catalysed by catechol 2,3-dioxygenase: RBU61_16325.
